Aromatic Compound degradation in Streptomyces flavovariabilis NRRL B 16367
Subsystem of EMBL GEMs Streptomyces flavovariabilis NRRL B 16367, a genome-scale metabolic model of Streptomyces flavovariabilis NRRL B 16367. It holds 9 reactions and 8 genes.
The model file names no subsystems; reactions are grouped by the subsystem or pathway that their identifiers have in BiGG, VMH, KEGG or MetaCyc, so a group may be only a fragment of its pathway.

reaction | equation | compartment | EC | gene rule | PMID
BSCT: Benzoylsuccinyl-CoA thiolase | CoA + 4 H+ + O-Succinylbenzoyl-CoA <-> Succinyl-CoA + Benzoyl-CoA | cytosol | - | - | -
SUCBZT1: Succinyl:benzoate CoA transferase | 4 H+ + Succinyl-CoA + Benzoate <-> Succinate + Benzoyl-CoA | cytosol | - | WP_031134753.1 | -
SUCBZT2: Succinyl:4-hydroxybenzoate CoA transferase | 4-Hydroxybenzoate + Succinyl-CoA <-> Succinate + 4 hydroxybenoyl CoA | cytosol | - | WP_031134753.1 | -
4HBZR: 4-hydroxybenzoylCoA reducatse | 6 H+ + 4 hydroxybenoyl CoA + Ferredoxin (reduced form 4:2) -> H2O + Benzoyl-CoA + Ferredoxin (oxidized form 4:2) | cytosol | - | WP_031134065.1 and WP_031135384.1 and WP_031135464.1 | -
BZALDH: Benzyl alcohol dehydrogenase | NAD+ + Benzyl alcohol <-> H+ + NADH + Benzaldehyde | cytosol | 1.1.1.90 | WP_031133580.1 | -
BZDH: Benzaldehyde dehydrogenase | H2O + NAD+ + Benzaldehyde -> 2 H+ + NADH + Benzoate | cytosol | 1.2.1.29 | WP_031135711.1 or WP_031136105.1 | -
BCOALIG: Benzoate CoA ligase | ATP + CoA + 4 H+ + Benzoate -> AMP + Diphosphate + Benzoyl-CoA | cytosol | 6.2.1.25 | WP_031134598.1 | -
VNDH_2: VNDH 2 | H2O + NAD+ + 4-Hydroxybenzaldehyde -> 4-Hydroxybenzoate + 2 H+ + NADH | cytosol | 1.2.1.64 | WP_031136105.1 | -
BCOALIG2: 4-hydroxybenzoate--coenzyme A ligase | 4-Hydroxybenzoate + ATP + CoA -> AMP + Diphosphate + 4 hydroxybenoyl CoA | cytosol | 6.2.1.27 | WP_031134598.1 | -